Organism: Aquilegia oxysepala
Source: MapMan bin assignment (PLAZA 5.0)

Proteolytic component ClpP2 (1):
Aqoxy1G01438

Chaperone component ClpX (2):
Aqoxy7G00077 Aqoxy6G00021

MapMan bin: Protein homeostasis > proteolysis > serine-type peptidase activities > mitochondrion Clp-type protease complex
Identifier: 19.4.2.8
Parent bin: Protein homeostasis > proteolysis > serine-type peptidase activities
Child terms with annotated genes: Protein homeostasis > proteolysis > serine-type peptidase activities > mitochondrion Clp-type protease complex > proteolytic component ClpP2 (1); Protein homeostasis > proteolysis > serine-type peptidase activities > mitochondrion Clp-type protease complex > chaperone component ClpX (2)
